Organism: Branchiibius hedensis. Proteins placed by automatic annotation (unreviewed entries).

Sub-pathway: sulfite from sulfate
Step 2 of 3: adenylyl-sulfate kinase (EC 2.7.1.25). Genes: cysC (SAMN04489750_1918, A0A2Y9C1M6)
  adenosine 5'-phosphosulfate + ATP = 3'-phosphoadenylyl sulfate + ADP + H(+) [RHEA:24152]

Pathway: hydrogen sulfide biosynthesis (sulfur metabolism) in Branchiibius hedensis.
